Pathway: Ubiquinone and other terpenoid-quinone biosynthesis - Colias croceus (clouded yellow)
KEGG pathway ccrc00130
Organism: Colias croceus (clouded yellow) (Eukaryotes > Animals > Insects > Lepidoptera)
Genes are placed on KEGG's reference pathway by orthology. The organism may not use every step.
Class: Metabolism > Metabolism of cofactors and vitamins

Ubiquinone biosynthesis, eukaryotes, 4-hydroxybenzoate + polyprenyl-PP => ubiquinone (module M00128, complete in this genome)
1. 4-Hydroxybenzoate + all-trans-Polyprenyl diphosphate => 4-Hydroxy-3-polyprenylbenzoate. all-trans-Polyprenyl diphosphate + 4-Hydroxybenzoate <=> 4-Hydroxy-3-polyprenylbenzoate + Diphosphate (R05000, EC 2.5.1.39). Catalysed by 4-hydroxybenzoate polyprenyltransferase: Coq2 (123704640).
2. 4-Hydroxy-3-polyprenylbenzoate => 3,4-Dihydroxy-5-polyprenylbenzoate. 4-Hydroxy-3-polyprenylbenzoate + 2 Reduced [2Fe-2S] ferredoxin + Oxygen + 2 H+ <=> 3,4-Dihydroxy-5-polyprenylbenzoate + 2 Oxidized [2Fe-2S] ferredoxin + H2O (R08770, EC 1.14.15.45). Catalysed by 4-hydroxy-3-polyprenylbenzoate 5-hydroxylase / 2-methoxy-6-polyprenylphenol 4-hydroxylase: Coq6 (123699537).
3. 3,4-Dihydroxy-5-polyprenylbenzoate => 3-Methoxy-4-hydroxy-5-polyprenylbenzoate. 3,4-Dihydroxy-5-polyprenylbenzoate + S-Adenosyl-L-methionine <=> 3-Methoxy-4-hydroxy-5-polyprenylbenzoate + S-Adenosyl-L-homocysteine (R08771, EC 2.1.1.114). Catalysed by polyprenyldihydroxybenzoate methyltransferase / 3-demethylubiquinol 3-O-methyltransferase: 123696574, 123696575, 123696576, 123696577, 123696578.
4. 3-Methoxy-4-hydroxy-5-polyprenylbenzoate => 2-Polyprenyl-6-methoxyphenol. 3-Methoxy-4-hydroxy-5-polyprenylbenzoate <=> 2-Polyprenyl-6-methoxyphenol + CO2 (R08772, EC 4.1.1.130). Catalysed by 4-hydroxy-3-methoxy-5-polyprenylbenzoate decarboxylase: Coq4 (123702106).
5. 2-Polyprenyl-6-methoxyphenol => 2-Methoxy-6-all-trans-polyprenyl-1,4-benzoquinol. 2-Polyprenyl-6-methoxyphenol + 2 Reduced [2Fe-2S] ferredoxin + Oxygen + 2 H+ <=> 2-Methoxy-6-all-trans-polyprenyl-1,4-benzoquinol + 2 Oxidized [2Fe-2S] ferredoxin + H2O (R13426, EC 1.14.15.46). Catalysed by 4-hydroxy-3-polyprenylbenzoate 5-hydroxylase / 2-methoxy-6-polyprenylphenol 4-hydroxylase: Coq6.
6. 2-Methoxy-6-all-trans-polyprenyl-1,4-benzoquinol => 5-Methoxy-2-methyl-3-(all-trans-polyprenyl)benzene-1,4-diol. S-Adenosyl-L-methionine + 2-Methoxy-6-all-trans-polyprenyl-1,4-benzoquinol <=> S-Adenosyl-L-homocysteine + 5-Methoxy-2-methyl-3-(all-trans-polyprenyl)benzene-1,4-diol (R09737, EC 2.1.1.201). Catalysed by 2-methoxy-6-polyprenyl-1,4-benzoquinol methylase: Coq5 (123700136).
7. 5-Methoxy-2-methyl-3-(all-trans-polyprenyl)benzene-1,4-diol <=> 2-Polyprenyl-3-methyl-6-methoxy-1,4-benzoquinone. Reaction R13456. No gene is listed for this step.
8. 2-Polyprenyl-3-methyl-6-methoxy-1,4-benzoquinone => 2-Polyprenyl-3-methyl-5-hydroxy-6-methoxy-1,4-benzoquinone. 2-Polyprenyl-3-methyl-6-methoxy-1,4-benzoquinone + NADH + Oxygen <=> 2-Polyprenyl-3-methyl-5-hydroxy-6-methoxy-1,4-benzoquinone + NAD+ + H2O (R13408, EC 1.14.13.253). Catalysed by 3-demethoxyubiquinone 3-hydroxylase (NADH): Coq7 (123695651).
9. 2-Polyprenyl-3-methyl-5-hydroxy-6-methoxy-1,4-benzoquinone <=> Ubiquinone. 2-Polyprenyl-3-methyl-5-hydroxy-6-methoxy-1,4-benzoquinone + S-Adenosyl-L-methionine <=> Ubiquinone + S-Adenosyl-L-homocysteine (R08781, EC 2.1.1.64). Catalysed by polyprenyldihydroxybenzoate methyltransferase / 3-demethylubiquinol 3-O-methyltransferase: 123696574, 123696575, 123696576, 123696577, 123696578.

Further reactions
5-Methoxy-2-methyl-3-(all-trans-polyprenyl)benzene-1,4-diol => 3-Demethylubiquinol. 5-Methoxy-2-methyl-3-(all-trans-polyprenyl)benzene-1,4-diol + Reduced acceptor + Oxygen <=> 3-Demethylubiquinol + Acceptor + H2O (R12067, EC 1.14.99.60). Catalysed by 3-demethoxyubiquinol 3-hydroxylase: Coq7.
Phylloquinol => Vitamin K1 epoxide. Gla protein + Vitamin K1 epoxide + H2O <=> Gla protein precursor + Phylloquinol + CO2 + Oxygen (R05144, EC 4.1.1.90). Catalysed by vitamin K-dependent gamma-carboxylase: 123692608.
Vitamin K1 epoxide => Phylloquinone. Phylloquinone + Oxidized dithiothreitol + H2O <=> Vitamin K1 epoxide + Dithiothreitol (R03511, EC 1.17.4.4). Catalysed by vitamin-K-epoxide reductase (warfarin-sensitive): Vkor (123695995).
Links 2-Polyprenyl-3-methyl-6-methoxy-1,4-benzoquinone and 2-Polyprenyl-3-methyl-5-hydroxy-6-methoxy-1,4-benzoquinone. 2-Polyprenyl-3-methyl-6-methoxy-1,4-benzoquinone + Reduced acceptor + Oxygen <=> 2-Polyprenyl-3-methyl-5-hydroxy-6-methoxy-1,4-benzoquinone + Acceptor + H2O (R08775, EC 1.14.13.-). Catalysed by 3-demethoxyubiquinol 3-hydroxylase: Coq7.
Menaquinol => 2,3-Epoxymenaquinone. 2,3-Epoxymenaquinone + Gla protein + H2O <=> Menaquinol + Gla protein precursor + CO2 + Oxygen (R09991, EC 4.1.1.90). Catalysed by vitamin K-dependent gamma-carboxylase: 123692608.
2,3-Epoxymenaquinone => Menaquinone. 2,3-Epoxymenaquinone + Dithiothreitol <=> Menaquinone + Oxidized dithiothreitol + H2O (R09992, EC 1.17.4.4). Catalysed by vitamin-K-epoxide reductase (warfarin-sensitive): Vkor.
L-Tyrosine => 3-(4-Hydroxyphenyl)pyruvate. L-Tyrosine + 2-Oxoglutarate <=> 3-(4-Hydroxyphenyl)pyruvate + L-Glutamate (R00734, EC 2.6.1.5). Catalysed by tyrosine aminotransferase: Tat (123706328).
3-(4-Hydroxyphenyl)pyruvate => Homogentisate. 3-(4-Hydroxyphenyl)pyruvate + Oxygen <=> Homogentisate + CO2 (R02521, EC 1.13.11.27). Catalysed by 4-hydroxyphenylpyruvate dioxygenase: 123696011, 123696100.
4-Coumarate => p-Coumaroyl-CoA. ATP + 4-Coumarate + CoA <=> AMP + Diphosphate + p-Coumaroyl-CoA (R01616, EC 6.2.1.12). Catalysed by 4-coumarate--CoA ligase: 123697206.
2-Hexaprenyl-3-methyl-5-hydroxy-6-methoxy-1,4-benzoquinone => Ubiquinone. 2-Hexaprenyl-3-methyl-5-hydroxy-6-methoxy-1,4-benzoquinone + S-Adenosyl-L-methionine <=> Ubiquinone-6 + S-Adenosyl-L-homocysteine (R02175, EC 2.1.1.64). Catalysed by polyprenyldihydroxybenzoate methyltransferase / 3-demethylubiquinol 3-O-methyltransferase: 123696574, 123696575, 123696576, 123696577, 123696578.
S-Adenosyl-L-methionine + 3-Demethylubiquinone-9 <=> S-Adenosyl-L-homocysteine + Ubiquinone-9 (R07235, EC 2.1.1.64). Catalysed by polyprenyldihydroxybenzoate methyltransferase / 3-demethylubiquinol 3-O-methyltransferase: 123696574, 123696575, 123696576, 123696577, 123696578.
2-Polyprenyl-6-methoxyphenol + Oxygen <=> 2-Polyprenyl-6-methoxy-1,4-benzoquinone + H2O (R08773, EC 1.14.13.-). Catalysed by 4-hydroxy-3-polyprenylbenzoate 5-hydroxylase / 2-methoxy-6-polyprenylphenol 4-hydroxylase: Coq6.
2-Polyprenyl-6-methoxy-1,4-benzoquinone + S-Adenosyl-L-methionine <=> 2-Polyprenyl-3-methyl-6-methoxy-1,4-benzoquinone + S-Adenosyl-L-homocysteine (R08774). Catalysed by 2-methoxy-6-polyprenyl-1,4-benzoquinol methylase: Coq5.

Modules complete in this genome
Ubiquinone biosynthesis, eukaryotes, 4-hydroxybenzoate + polyprenyl-PP => ubiquinone (M00128)
